Pathway: RNA polymerase - Acinetobacter larvae
KEGG pathway ala03020
Organism: Acinetobacter larvae (Prokaryotes > Bacteria > other Gammaproteobacteria > Acinetobacter)
Genes are placed on KEGG's reference pathway by orthology. The organism may not use every step.
Class: Genetic Information Processing > Transcription

[Genes]
  BFG52_15025: DNA-directed RNA polymerase subunit beta [K03043; EC 2.7.7.6]
  BFG52_15020: DNA-directed RNA polymerase subunit beta' [K03046; EC 2.7.7.6]
  BFG52_02195: DNA-directed RNA polymerase subunit alpha [K03040; EC 2.7.7.6]
  BFG52_14635: DNA-directed RNA polymerase subunit omega [K03060; EC 2.7.7.6]
